MapMan bin: Cell cycle organisation > DNA replication > maturation > ribonuclease H2 complex > subunit A
Species: Saccharum spontaneum
Database: MapMan bin assignment (PLAZA 5.0)
Identifier: 13.2.4.1.1
Parent bin: Cell cycle organisation > DNA replication > maturation > ribonuclease H2 complex

Genes assigned to this bin (4):
- Sspon.08G0002980-3C
- Sspon.08G0002980-1A
- Sspon.08G0002980-2B
- Sspon.07G0018660-1A
